# Cytoskeleton in muscle cells - Neophocaena asiaeorientalis asiaeorientalis (Yangtze finless porpoise)
KEGG pathway nasi04820
Organism: Neophocaena asiaeorientalis asiaeorientalis (Yangtze finless porpoise) (Eukaryotes > Animals > Mammals > Artiodactyla)
Projected from a reference pathway through KEGG orthologs, so not all of it need apply to this organism.
Class: Cellular Processes > Cell motility

[Genes]
* AMPD2 (112397802): AMP deaminase 2 isoform X1 [K01490; EC 3.5.4.6]
* AMPD3 (112407601): AMP deaminase 3 isoform X1 [K01490; EC 3.5.4.6]
* AMPD1 (112413033): AMP deaminase 1 [K01490; EC 3.5.4.6]
* 112403052: LOW QUALITY PROTEIN: sodium/potassium-transporting ATPase subunit alpha-4-like [K01539; EC 7.2.2.13]
* ATP1A2 (112403265): sodium/potassium-transporting ATPase subunit alpha-2 [K01539; EC 7.2.2.13]
* ATP1A1 (112413048): sodium/potassium-transporting ATPase subunit alpha-1 [K01539; EC 7.2.2.13]
* ATP1A3 (112415412): sodium/potassium-transporting ATPase subunit alpha-3 [K01539; EC 7.2.2.13]
* 112390379: LOW QUALITY PROTEIN: sodium/potassium-transporting ATPase subunit beta-3-like [K01540]
* ATP1B4 (112395067): protein ATP1B4 isoform X1 [K01540]
* ATP1B1 (112398037): sodium/potassium-transporting ATPase subunit beta-1 [K01540]
* ATP1B2 (112401933): sodium/potassium-transporting ATPase subunit beta-2 isoform X1 [K01540]
* ATP1B3 (112415895): sodium/potassium-transporting ATPase subunit beta-3 [K01540]
* ENO2 (112391839): gamma-enolase [K01689; EC 4.2.1.11]
* ENO3 (112394253): beta-enolase isoform X1 [K01689; EC 4.2.1.11]
* ENO1 (112402695): alpha-enolase [K01689; EC 4.2.1.11]
* DAAM1 (112390514): disheveled-associated activator of morphogenesis 1 [K04512]
* DAAM2 (112413883): disheveled-associated activator of morphogenesis 2 [K04512]
* THBS2 (112399630): thrombospondin-2 [K04659]
* THBS3 (112401735): thrombospondin-3 isoform X1 [K04659]
* THBS4 (112406748): thrombospondin-4 [K04659]
* COMP (112414728): cartilage oligomeric matrix protein [K04659]
* DCN (112405846): decorin [K04660]
* LAMA2 (112409100): laminin subunit alpha-2 [K05637]
* LAMA1 (112412147): laminin subunit alpha-1 [K05637]
* ACTG1 (112410217): actin, cytoplasmic 2 [K05692]
* ACTB (112412020): actin, cytoplasmic 1 [K05692]
* VCL (112396989): vinculin isoform X1 [K05700]
* FN1 (112411833): fibronectin isoform X1 [K05717]
* ITGB1 (112413437): integrin beta-1 isoform X1 [K05719]
* MYL1 (112411851): myosin light chain 1 [K05738]
* DIAPH1 (112404448): protein diaphanous homolog 1 isoform X1 [K05740]
* DIAPH2 (112410522): diaphanous 2 [K05741]
* DIAPH3 (112414652): diaphanous 3 [K05745]
* TNNC1 (112400584): troponin C, slow skeletal and cardiac muscles [K05865]
* SPTAN1 (112411415): spectrin alpha, non-erythrocytic (fodrin) [K06114]
* SPTBN5 (112391264): spectrin beta, non-erythrocytic 1/4/5 [K06115]
* SPTBN1 (112404882): spectrin beta, non-erythrocytic 1/4/5 [K06115]
* SPTBN4 (112415374): spectrin beta, non-erythrocytic 1/4/5 [K06115]
* COL1A1 (112399950): collagen alpha-1(I) chain [K06236]
* COL1A2 (112414553): collagen alpha-2(I) chain [K06236]
* COL4A3 (112396748): collagen alpha-3(IV) chain isoform X1 [K06237]
* COL4A4 (112396749): collagen alpha-4(IV) chain isoform X1 [K06237]
* COL4A5 (112402080): collagen alpha-5(IV) chain [K06237]
* COL4A6 (112402095): collagen alpha-6(IV) chain isoform X1 [K06237]
* COL4A2 (112405545): collagen alpha-2(IV) chain isoform X1 [K06237]
* COL4A1 (112405565): collagen alpha-1(IV) chain [K06237]
* COL6A5 (112401495): collagen alpha-5(VI) chain [K06238]
* COL6A6 (112401501): collagen alpha-6(VI) chain [K06238]
* COL6A3 (112404694): collagen alpha-3(VI) chain isoform X1 [K06238]
* COL6A2 (112408631): collagen alpha-2(VI) chain isoform X1 [K06238]
* COL6A1 (112408657): collagen alpha-1(VI) chain [K06238]
* AGRN (112409895): agrin [K06254]
* HSPG2 (112414377): basement membrane-specific heparan sulfate proteoglycan core protein [K06255]
* SDC1 (112401529): syndecan-1 [K06257]
* DAG1 (112394858): dystroglycan 1 [K06265]
* TLN2 (112393160): talin-2 [K06271]
* TLN1 (112411700): talin-1 [K06271]
* ZYX (112408441): zyxin [K06273]
* ITGA2B (112410314): integrin alpha-IIb isoform X1 [K06476]
* ITGA1 (112396545): integrin alpha-1 [K06480]
* ITGA2 (112396551): integrin alpha-2 [K06481]
* ITGA3 (112398462): integrin alpha-3 isoform X1 [K06482]
* ITGA4 (112414149): integrin alpha-4 isoform X1 [K06483]
* ITGA5 (112393994): integrin alpha-5 [K06484]
* ITGA6 (112391504): integrin alpha-6 isoform X1 [K06485]
* ITGAV (112403267): integrin alpha-V [K06487]
* ITGB3 (112410352): integrin beta-3 isoform X1 [K06493]
* ITGB4 (112410370): integrin beta-4 isoform X1 [K06525]
* ITGA7 (112394129): integrin alpha-7 isoform X1 [K06583]
* ITGA8 (112402880): integrin alpha-8 [K06584]
* ITGA9 (112407165): integrin alpha-9 [K06585]
* ITGA10 (112391349): integrin alpha-10 isoform X1 [K06586]
* ITGA11 (112401332): integrin alpha-11 [K06587]
* ITGB5 (112407275): integrin beta-5 [K06588]
* ITGB6 (112393605): integrin beta-6 isoform X1 [K06589]
* ITGB7 (112394105): integrin beta-7 [K06590]
* ITGB8 (112395332): integrin beta-8 isoform X1 [K06591]
* VCAN (112392567): versican core protein [K06793]
* FBN1 (112396512): fibrillin 1 [K06825]
* NID2 (112392855): LOW QUALITY PROTEIN: nidogen-2 [K06826]
* NID1 (112410759): nidogen-1 isoform X1 [K06826]
* DSG2 (112408341): desmoglein 2 [K07597]
* 112408361: desmocollin-2-like [K07601]
* VIM (112402877): vimentin [K07606]
* DES (112411908): desmin [K07610]
* LMNB2 (112396367): lamin B [K07611]
* LMNB1 (112407751): lamin B [K07611]
* BGN (112406813): biglycan [K08118]
* COL9A2 (112395527): LOW QUALITY PROTEIN: collagen alpha-2(IX) chain [K08131]
* COL9A3 (112403050): LOW QUALITY PROTEIN: collagen alpha-3(IX) chain [K08131]
* COL9A1 (112405930): collagen alpha-1(IX) chain isoform X1 [K08131]
* CAPN3 (112391183): calpain-3 [K08573; EC 3.4.22.54]
* ANK2 (112400107): ankyrin-2 [K09255]
* ANK3 (112413281): ankyrin-3 [K09259]
* TPM3 (112401747): tropomyosin alpha-3 chain isoform X1 [K09290]
* CSRP2 (112394402): cysteine and glycine-rich protein 2 isoform X1 [K09377]
* CSRP1 (112402612): cysteine and glycine-rich protein 1 [K09377]
* CSRP3 (112412894): cysteine and glycine-rich protein 3 isoform X1 [K09377]
* JUP (112400182): junction plakoglobin [K10056]
* MYL2 (112408795): myosin regulatory light chain 2, ventricular/cardiac muscle isoform [K10351]
* MYH9 (112398736): myosin-9 [K10352]
* MYH11 (112399225): myosin-11 isoform X1 [K10352]
* MYH10 (112401857): myosin-10 isoform X1 [K10352]
* MYH14 (112415471): myosin-14 isoform X1 [K10352]
* ACTA1 (112413601): actin, alpha skeletal muscle [K10354]
* CAPZA3 (112391909): F-actin-capping protein subunit alpha-3 [K10364]
* CAPZA2 (112408199): F-actin-capping protein subunit alpha-2 [K10364]
* CAPZA1 (112413030): F-actin-capping protein subunit alpha-1 [K10364]
* CAPZB (112402674): F-actin-capping protein subunit beta isoform X1 [K10365]
* DMD (112410064): dystrophin [K10366]
* TMOD1 (112392632): tropomodulin [K10370]
* TMOD3 (112411008): tropomodulin [K10370]
* TMOD2 (112411013): tropomodulin [K10370]
* TMOD4 (112411632): tropomodulin [K10370]
* TNNI1 (112402617): troponin I, slow skeletal muscle [K10371]
* TNNT1 (112406402): troponin T, slow skeletal muscle [K10372]
* TPM1 (112393104): tropomyosin alpha-1 chain isoform X1 [K10373]
* TPM2 (112411756): tropomyosin 2 [K10374]
* TPM4 (112414712): tropomyosin 4 [K10375]
* DSP (112395564): desmoplakin isoform X1 [K10381]
* PLEC (112397012): plectin [K10388]
* TRIM54 (112412796): tripartite motif-containing protein 54 [K10653]
* TRIM55 (112398188): tripartite motif-containing protein 55 [K10654]
* TRIM63 (112414356): tripartite motif-containing protein 63 [K10655; EC 2.3.2.27]
* TNNC2 (112400879): troponin C, skeletal muscle [K12042]
* TNNI2 (112402305): troponin I, fast skeletal muscle [K12043]
* TNNI3 (112406404): troponin I, cardiac muscle [K12044]
* TNNT2 (112402614): troponin T, cardiac muscle [K12045]
* TNNT3 (112402312): troponin T, fast skeletal muscle [K12046]
* ACTC1 (112391190): actin, alpha cardiac muscle 1 [K12314]
* ACTG2 (112413648): actin, gamma-enteric smooth muscle [K12315]
* MYBPC1 (112391034): myosin-binding protein C, slow-type [K12557]
* MYBPC2 (112415472): myosin-binding protein C, fast-type [K12558]
* SGCD (112409815): delta-sarcoglycan [K12563]
* SGCG (112405058): gamma-sarcoglycan [K12564]
* SGCA (112400011): alpha-sarcoglycan [K12565]
* SGCB (112400768): beta-sarcoglycan [K12566]
* TTN (112391471): titin [K12567; EC 2.7.11.1]
* MYBPC3 (112402473): myosin-binding protein C, cardiac-type [K12568]
* 112397760: emerin [K12569]
* LMNA (112401819): lamin A/C [K12641]
* PKP2 (112401040): plakophilin 2 [K12642]
* MYL3 (112403797): myosin light chain 3 [K12749]
* MYL4 (112410321): myosin light chain 4 [K12750]
* MYL5 (112399693): myosin light chain 5 [K12753]
* MYL7 (112399810): myosin regulatory light chain 2, atrial isoform isoform X1 [K12754]
* MYL9 (112398590): myosin regulatory light polypeptide 9 [K12755]
* MYL11 (112399355): myosin regulatory light chain 2, skeletal muscle isoform [K12758]
* ELN (112401104): elastin [K14211]
* FHL1 (112409786): four and a half LIM domains protein 1 isoform X1 [K14365]
* FHL2 (112398913): four and a half LIM domains protein 2 [K14380]
* SDC2 (112407354): syndecan-2 [K16336]
* SDC3 (112414329): syndecan 3 [K16337]
* SDC4 (112400889): syndecan 4 [K16338]
* THBS1 (112391175): thrombospondin-1 [K16857]
* FBLN1 (112394735): fibulin-1 isoform X1 [K17307]
* FBLN2 (112412000): fibulin-2 isoform X1 [K17307]
* OBSCN (112403294): LOW QUALITY PROTEIN: obscurin [K17531; EC 2.7.11.1]
* 112404998: myosin-7 [K17751]
* NEB (112404664): nebulin isoform X1 [K18267]
* SYNE1 (112401663): nesprin-1 [K19326]
* SYNE2 (112403380): nesprin-2 [K19346]
* SUN2 (112410798): SUN domain-containing protein 1/2 [K19347]
* SUN1 (112412038): SUN domain-containing protein 1/2 [K19347]
* LBR (112404958): Delta14-sterol reductase (lamin-B receptor) [K19532; EC 1.3.1.70]
* COL3A1 (112392123): collagen type III alpha [K19720]
* COL5A2 (112392120): collagen type V/XI/XXIV/XXVII, alpha [K19721]
* COL5A3 (112400292): collagen type V/XI/XXIV/XXVII, alpha [K19721]
* COL11A1 (112403661): collagen type V/XI/XXIV/XXVII, alpha [K19721]
* COL27A1 (112411223): collagen type V/XI/XXIV/XXVII, alpha [K19721]
* COL5A1 (112411330): collagen type V/XI/XXIV/XXVII, alpha [K19721]
* COL11A2 (112413835): collagen type V/XI/XXIV/XXVII, alpha [K19721]
* COL24A1 (112415097): collagen type V/XI/XXIV/XXVII, alpha [K19721]
* LDB3 (112390465): LIM domain-binding protein 3 [K19867]
* PDLIM5 (112393772): PDZ and LIM domain protein 5 isoform X1 [K19867]
* PDLIM7 (112400072): PDZ and LIM domain protein 7 isoform X1 [K19867]
* MYOT (112404418): myotilin [K19875]
* TCAP (112398595): telethonin [K19879]
* ACTN3 (112402154): alpha-actinin-3 [K21073]
* ACTN2 (112410756): alpha-actinin-2 isoform X1 [K21073]
* ANKRD1 (112396042): ankyrin repeat domain-containing protein 1 [K21433]
* ANKRD23 (112399013): ankyrin repeat domain-containing protein 23 [K21438]
* SYNE3 (112408803): nesprin-3 [K21761]
* MYPN (112413553): myopalladin [K22028]
* LMOD3 (112400989): leiomodin [K22030]
* LMOD1 (112402643): leiomodin [K22030]
* LMOD2 (112408255): leiomodin [K22030]
* SSPN (112391893): sarcospan [K22194]
* FBN3 (112400174): fibrillin 2/3 [K23342]
* FBN2 (112407741): fibrillin 2/3 [K23342]
* PDLIM4 (112401375): PDZ and LIM domain protein 4 isoform X1 [K23353]
* PDLIM2 (112401443): LOW QUALITY PROTEIN: PDZ and LIM domain protein 2 [K23353]
* PDLIM3 (112409691): PDZ and LIM domain protein 3 isoform X1 [K23353]
* PDLIM1 (112409851): PDZ and LIM domain protein 1 [K23353]
* SPTBN2 (112402302): spectrin beta, non-erythrocytic 2 [K23932]
* FMNL2 (112393582): formic-like protein [K23957]
* FMNL3 (112394143): formic-like protein [K23957]
* FMNL1 (112410289): formic-like protein [K23957]
* SNTA1 (112398409): alpha-syntrophin [K24063]
* SNTB1 (112397005): beta-syntrophin [K24064]
* SNTB2 (112411790): beta-syntrophin [K24064]
* SYNPO2 (112399505): synaptopodin-2 isoform X1 [K24066]
* FHL3 (112395570): four and a half LIM domains protein 3 [K24414]
* NRAP (112406934): nebulin-related-anchoring protein isoform X1 [K24421]
* MYBPHL (112397821): LOW QUALITY PROTEIN: myosin-binding protein H-like [K24494]
* MYBPH (112403585): myosin-binding protein H [K24494]
* MYOM1 (112409056): myomesin-1 isoform X1 [K24495]
* MYOM3 (112414363): myomesin-3 [K24495]
* MYOM2 (112415216): myomesin-2 [K24495]
* NEBL (112413933): nebulette [K25865]
* DTNA (112412785): dystrobrevin alpha [K26998]
* SGCE (112414542): epsilon-sarcoglycan [K27061]
* XIRP2 (112407383): xin actin-binding repeat-containing protein [K27381]
* XIRP1 (112415788): xin actin-binding repeat-containing protein [K27381]
* CKM (112415260): creatine kinase M-type [K27382; EC 2.7.3.2]
* FLNC (112411763): filamin-C [K27393]
* TMEM43 (112411990): transmembrane protein 43 [K27488]
